Cell cycle organisation > mitosis and meiosis > meiotic recombination > meiotic double strand break initiation > meiotic topoisomerase-VI complex > accessory component RHL1
Eragrostis curvula, MapMan bin assignment (PLAZA 5.0)

Identifier: 13.3.5.2.1.4
Parent bin: Cell cycle organisation > mitosis and meiosis > meiotic recombination > meiotic double strand break initiation > meiotic topoisomerase-VI complex

Genes assigned to this bin (1):
- EJB05_40871
